Isopentenyl diphosphate biosynthesis via DXP pathway in Actinomyces marmotae

Class: Isoprenoid biosynthesis. Proteins placed by automatic annotation (unreviewed entries).

Sub-pathway: isopentenyl diphosphate from 1-deoxy-D-xylulose 5-phosphate
Step 1 of 6: 1-deoxy-D-xylulose-5-phosphate reductoisomerase (EC 1.1.1.267). Genes: dxr (HPC72_03865, A0A6M8B4B0)
  2-C-methyl-D-erythritol 4-phosphate + NADP(+) = 1-deoxy-D-xylulose 5-phosphate + NADPH + H(+) [RHEA:13717]
Step 2 of 6: 2-C-methyl-D-erythritol 4-phosphate cytidylyltransferase (EC 2.7.7.60). Genes: ispD (HPC72_00940, A0A6M8B2V8)
  2-C-methyl-D-erythritol 4-phosphate + CTP + H(+) = 4-CDP-2-C-methyl-D-erythritol + diphosphate [RHEA:13429]
Step 3 of 6: 4-(cytidine 5'-diphospho)-2-C-methyl-D-erythritol kinase (EC 2.7.1.148). Genes: ispE (HPC72_08975, A0A6M8B6Q6)
  4-CDP-2-C-methyl-D-erythritol + ATP = 4-CDP-2-C-methyl-D-erythritol 2-phosphate + ADP + H(+) [RHEA:18437]
Step 4 of 6: 2-C-methyl-D-erythritol 2,4-cyclodiphosphate synthase (EC 4.6.1.12). Genes: ispF (HPC72_09290, A0A6M8B6U4)
  4-CDP-2-C-methyl-D-erythritol 2-phosphate = 2-C-methyl-D-erythritol 2,4-cyclic diphosphate + CMP [RHEA:23864]
Step 5 of 6: (E)-4-hydroxy-3-methylbut-2-enyl-diphosphate synthase (flavodoxin) (EC 1.17.7.3). Genes: ispG (HPC72_03880, A0A6M8B8F9)
  (2E)-4-hydroxy-3-methylbut-2-enyl diphosphate + oxidized [flavodoxin] + H2O + 2 H(+) = 2-C-methyl-D-erythritol 2,4-cyclic diphosphate + reduced [flavodoxin] [RHEA:43604]
Step 6 of 6: 4-hydroxy-3-methylbut-2-enyl diphosphate reductase (EC 1.17.7.4). Genes: ispH (HPC72_08675, A0A6M8BB33)
  isopentenyl diphosphate + 2 oxidized [2Fe-2S]-[ferredoxin] + H2O = (2E)-4-hydroxy-3-methylbut-2-enyl diphosphate + 2 reduced [2Fe-2S]-[ferredoxin] + 2 H(+) [RHEA:24488]
  dimethylallyl diphosphate + 2 oxidized [2Fe-2S]-[ferredoxin] + H2O = (2E)-4-hydroxy-3-methylbut-2-enyl diphosphate + 2 reduced [2Fe-2S]-[ferredoxin] + 2 H(+) [RHEA:24825]
